Pyruvate fermentation to lactate in Streptococcus cuniculi

Class: Fermentation. Proteins placed by automatic annotation (unreviewed entries).

Sub-pathway: (S)-lactate from pyruvate
Step 1 of 1: L-lactate dehydrogenase (EC 1.1.1.27). Genes: ldh (BU202_02575, A0A1Q8E9P8)
  (S)-lactate + NAD(+) = pyruvate + NADH + H(+) [RHEA:23444]
